# Biosynthesis of various plant secondary metabolites - Streptomyces gobiensis
KEGG pathway sgob00999
Organism: Streptomyces gobiensis (Prokaryotes > Bacteria > Actinomycetota > Streptomyces)
The steps and any description are KEGG's general ones. This genome's genes are matched to them by orthology.
Class: Metabolism > Biosynthesis of other secondary metabolites

[Reactions]
  L-Methionine => S-Adenosyl-L-methionine. Orthophosphate + Diphosphate + S-Adenosyl-L-methionine <=> ATP + L-Methionine + H2O (R00177, EC 2.5.1.6). Catalysed by S-adenosylmethionine synthetase: metK (test1122_00545).
  cis-beta-D-Glucosyl-2-hydroxycinnamate => cis-2-Hydroxycinnamate. cis-beta-D-Glucosyl-2-hydroxycinnamate + H2O <=> cis-2-Hydroxycinnamate + D-Glucose (R04998, EC 3.2.1.21). Catalysed by beta-glucosidase: test1122_10835, test1122_26260; beta-glucosidase: test1122_07380.
